A KEGG organism pathway
Organism: Rhincodon typus (whale shark) (Eukaryotes > Animals > other Vertebrates > Cartilaginous fishes)
Genes are placed on KEGG's reference pathway by orthology. The organism may not use every step.

Genes:
125481980: 18S ribosomal RNA [K01979]
125482651: 5S ribosomal RNA [K01981]
125486206: 5S ribosomal RNA [K01981]
125486207: 5S ribosomal RNA [K01981]
125487354: 5S ribosomal RNA [K01981]
125482390: 28S ribosomal RNA [K01982]
125481979: 5.8S ribosomal RNA [K01986]
125482389: 5.8S ribosomal RNA [K01986]
mrpl1 (109921224): 39S ribosomal protein L1, mitochondrial [K02863]
mrpl10 (109930465): 39S ribosomal protein L10, mitochondrial [K02864]
rpl10a (109935359): 60S ribosomal protein L10a [K02865]
rpl10 (109926581): 60S ribosomal protein L10 [K02866]
109913182: 60S ribosomal protein L11-like isoform X1 [K02868]
rpl11 (109921981): 60S ribosomal protein L11 isoform X1 [K02868]
rpl12 (109915149): 60S ribosomal protein L12 [K02870]
mrpl13 (109910433): 39S ribosomal protein L13, mitochondrial isoform X3 [K02871]
rpl13a (109918527): 60S ribosomal protein L13a [K02872]
rpl13 (109916322): 60S ribosomal protein L13 [K02873]
mrpl14 (109917834): 39S ribosomal protein L14, mitochondrial [K02874]
rpl14 (109910492): 60S ribosomal protein L14 [K02875]
mrpl15 (109931749): 39S ribosomal protein L15, mitochondrial [K02876]
rpl15 (109918273): 60S ribosomal protein L15 [K02877]
mrpl16 (109919706): 39S ribosomal protein L16, mitochondrial [K02878]
mrpl17 (109924128): 39S ribosomal protein L17, mitochondrial [K02879]
rpl17 (109918213): 60S ribosomal protein L17 [K02880]
109925784: 39S ribosomal protein L18, mitochondrial [K02881]
rpl18a (109935577): 60S ribosomal protein L18a [K02882]
mrpl19 (109919644): 39S ribosomal protein L19, mitochondrial isoform X1 [K02884]
rpl19 (109914383): 60S ribosomal protein L19 [K02885]
mrpl20 (109914837): 39S ribosomal protein L20, mitochondrial [K02887]
mrpl21 (109919610): 39S ribosomal protein L21, mitochondrial [K02888]
rpl21 (109929501): 60S ribosomal protein L21 [K02889]
mrpl22 (109921394): 39S ribosomal protein L22, mitochondrial [K02890]
109927687: 60S ribosomal protein L22-like 1 [K02891]
rpl22 (125480978): 60S ribosomal protein L22 [K02891]
mrpl23 (109920072): 39S ribosomal protein L23, mitochondrial [K02892]
rpl23a (109916760): 60S ribosomal protein L23a [K02893]
rpl23 (109933475): 60S ribosomal protein L23 [K02894]
109939025: LOW QUALITY PROTEIN: 60S ribosomal protein L23-like [K02894]
mrpl24 (109926373): probable 39S ribosomal protein L24, mitochondrial [K02895]
rpl24 (109928030): 60S ribosomal protein L24 [K02896]
rsl24d1 (109935186): probable ribosome biogenesis protein RLP24 [K02896]
rpl26 (109916343): 60S ribosomal protein L26 [K02898]
109930045: 60S ribosomal protein L26-like [K02898]
mrpl27 (109930165): 39S ribosomal protein L27, mitochondrial [K02899]
rpl27a (109931119): 60S ribosomal protein L27a [K02900]
rpl27 (109915854): 60S ribosomal protein L27 [K02901]
mrpl28 (109916824): 39S ribosomal protein L28, mitochondrial isoform X2 [K02902]
rpl28 (109918589): 60S ribosomal protein L28 [K02903]
rpl29 (109914157): 60S ribosomal protein L29 [K02905]
mrpl30 (109928875): 39S ribosomal protein L30, mitochondrial isoform X1 [K02907]
rpl30 (109915014): 60S ribosomal protein L30 [K02908]
rpl31 (109916312): 60S ribosomal protein L31 [K02910]
mrpl32 (109911736): 39S ribosomal protein L32, mitochondrial [K02911]
rpl32 (109924277): 60S ribosomal protein L32 [K02912]
mrpl33 (109927847): 39S ribosomal protein L33, mitochondrial [K02913]
rpl34 (109934364): 60S ribosomal protein L34 [K02915]
mrpl35 (109929932): 39S ribosomal protein L35, mitochondrial isoform X2 [K02916]
109918016: LOW QUALITY PROTEIN: 60S ribosomal protein L35a-like [K02917]
rpl35a (109938885): 60S ribosomal protein L35a [K02917]
125483151: LOW QUALITY PROTEIN: 60S ribosomal protein L35a-like [K02917]
rpl35 (109914072): 60S ribosomal protein L35 [K02918]
rpl36 (109915313): 60S ribosomal protein L36 [K02920]
109931014: 60S ribosomal protein L36-like [K02920]
rpl37a (109925056): 60S ribosomal protein L37a [K02921]
rpl37 (109911362): 60S ribosomal protein L37 [K02922]
rpl38 (109933161): 60S ribosomal protein L38 [K02923]
109922138: 60S ribosomal protein L3-like [K02925]
rpl3 (109937733): 60S ribosomal protein L3 [K02925]
mrpl4 (109916402): 39S ribosomal protein L4, mitochondrial [K02926]
uba52 (109926050): ubiquitin-60S ribosomal protein L40 [K02927]
rpl36a (109912336): 60S ribosomal protein L36a [K02929]
109923799: 60S ribosomal protein L36a-like [K02929]
rpl4 (109922809): 60S ribosomal protein L4 [K02930]
109926028: 60S ribosomal protein L5-like [K02932]
rpl5 (109931503): 60S ribosomal protein L5-A [K02932]
rpl6 (109923427): 60S ribosomal protein L6 [K02934]
rpl7a (109921070): 60S ribosomal protein L7a [K02936]
rpl7 (109914826): 60S ribosomal protein L7 [K02937]
rpl8 (109927784): 60S ribosomal protein L8 [K02938]
109928179: 60S ribosomal protein L9 [K02940]
rplp0 (109927701): 60S acidic ribosomal protein P0 [K02941]
rplp1 (109918184): 60S acidic ribosomal protein P1 [K02942]
109926142: 60S acidic ribosomal protein P1-like [K02942]
109912101: 60S acidic ribosomal protein P2 [K02943]
mrps10 (109912621): probable 28S ribosomal protein S10, mitochondrial [K02946]
rps10 (109911649): 40S ribosomal protein S10 [K02947]
mrps11 (109927088): 28S ribosomal protein S11, mitochondrial [K02948]
rps11 (109916394): 40S ribosomal protein S11 [K02949]
mrps12 (109929699): 28S ribosomal protein S12, mitochondrial-like [K02950]
rps12 (109915560): 40S ribosomal protein S12 [K02951]
rps13 (109917151): 40S ribosomal protein S13 [K02953]
mrps14 (109924615): 28S ribosomal protein S14, mitochondrial [K02954]
rps14 (109916831): 40S ribosomal protein S14 [K02955]
mrps15 (109927495): 28S ribosomal protein S15, mitochondrial isoform X1 [K02956]
109928879: 40S ribosomal protein S15a-like [K02957]
rps15a (109934749): 40S ribosomal protein S15a isoform X2 [K02957]
rps15 (109915726): 40S ribosomal protein S15 isoform X1 [K02958]
mrps16 (109933496): 28S ribosomal protein S16, mitochondrial [K02959]
rps16 (109933530): 40S ribosomal protein S16 [K02960]
mrps17 (109935561): 28S ribosomal protein S17, mitochondrial isoform X2 [K02961]
zgc:114188 (109924797): 40S ribosomal protein S17-like [K02962]
mrps18a (109922449): 39S ribosomal protein S18a, mitochondrial [K02963]
mrps18c (109935283): 28S ribosomal protein S18c, mitochondrial isoform X2 [K02963]
rps18 (109936082): 40S ribosomal protein S18 [K02964]
rps19 (109922650): 40S ribosomal protein S19 [K02966]
mrps2 (109926211): 28S ribosomal protein S2, mitochondrial isoform X1 [K02967]
rps20 (109923307): 40S ribosomal protein S20 [K02969]
rps21 (109927120): 40S ribosomal protein S21 isoform X1 [K02971]
rps23 (109939127): 40S ribosomal protein S23 [K02973]
rps24 (109922469): 40S ribosomal protein S24 isoform X1 [K02974]
rps25 (109917547): 40S ribosomal protein S25 [K02975]
109921808: 40S ribosomal protein S26 [K02976]
rps26 (109925083): 40S ribosomal protein S26 [K02976]
rps27a (109938877): ubiquitin-40S ribosomal protein S27a [K02977]
109911165: 40S ribosomal protein S27-like [K02978]
rps28 (109922393): 40S ribosomal protein S28 [K02979]
rps29 (109921358): 40S ribosomal protein S29 [K02980]
rps2 (109922139): 40S ribosomal protein S2 [K02981]
109928840: 40S ribosomal protein S30 [K02983]
109928842: FAU ubiquitin-like and ribosomal protein S30 [K02983]
rps3a (109911479): 40S ribosomal protein S3a [K02984]
rps3 (109937764): 40S ribosomal protein S3 [K02985]
rps4x (109914515): 40S ribosomal protein S4, X isoform [K02987]
mrps5 (109920597): 28S ribosomal protein S5, mitochondrial [K02988]
rps5 (109924131): 40S ribosomal protein S5 [K02989]
rps6 (109925149): 40S ribosomal protein S6 [K02991]
mrps7 (109937075): 28S ribosomal protein S7, mitochondrial [K02992]
rps7 (109917042): 40S ribosomal protein S7 [K02993]
109915571: 40S ribosomal protein S8 [K02995]
mrps9 (109930198): 28S ribosomal protein S9, mitochondrial [K02996]
rpsa (109913795): 40S ribosomal protein SA [K02998]
rack1 (109925818): guanine nucleotide-binding protein subunit beta-2-like 1 [K14753]
mrpl58 (109938809): peptidyl-tRNA hydrolase ICT1, mitochondrial isoform X1 [K15033; EC 3.1.1.29]
mrps18b (109912444): 28S ribosomal protein S18b, mitochondrial isoform X1 [K16174]
aurkaip1 (109932131): aurora kinase A-interacting protein [K16830]
mrps22 (109912802): 28S ribosomal protein S22, mitochondrial isoform X1 [K17401]
mrps23 (109925610): 28S ribosomal protein S23, mitochondrial [K17402]
mrps24 (109912040): 28S ribosomal protein S24, mitochondrial isoform X2 [K17403]
mrps26 (109919255): 28S ribosomal protein S26, mitochondrial [K17405]
mrps27 (109913193): 28S ribosomal protein S27, mitochondrial [K17406]
mrps28 (109919263): 28S ribosomal protein S28, mitochondrial [K17407]
mrps30 (109935641): 39S ribosomal protein S30, mitochondrial [K17409]
mrps31 (109926937): 28S ribosomal protein S31, mitochondrial [K17410]
mrps33 (109937478): 28S ribosomal protein S33, mitochondrial [K17411]
mrps34 (109935688): 28S ribosomal protein S34, mitochondrial [K17412]
mrps35 (109915707): 28S ribosomal protein S35, mitochondrial [K17413]
kgd4 (109935082): 28S ribosomal protein S36, mitochondrial [K17414]
mrpl37 (109930692): 39S ribosomal protein L37, mitochondrial isoform X1 [K17418]
mrpl38 (109934351): 39S ribosomal protein L38, mitochondrial [K17419]
mrpl39 (109933812): 39S ribosomal protein L39, mitochondrial [K17420]
mrpl40 (109939111): 39S ribosomal protein L40, mitochondrial [K17421]
mrpl41 (109922516): 39S ribosomal protein L41, mitochondrial [K17422]
mrpl42 (109915662): 39S ribosomal protein L42, mitochondrial isoform X1 [K17423]
mrpl43 (109937131): 39S ribosomal protein L43, mitochondrial [K17424]
mrpl44 (109918384): 39S ribosomal protein L44, mitochondrial [K17425; EC 3.1.26.-]
mrpl45 (109912550): 39S ribosomal protein L45, mitochondrial [K17426]
mrpl46 (109927087): 39S ribosomal protein L46, mitochondrial [K17427]
mrpl47 (109923290): 39S ribosomal protein L47, mitochondrial [K17428]
mrpl48 (109910625): 39S ribosomal protein L48, mitochondrial isoform X1 [K17429]
109925605: 39S ribosomal protein L49, mitochondrial [K17430]
125481636: 39S ribosomal protein L49, mitochondrial-like [K17430]
mrpl51 (109914183): 39S ribosomal protein L51, mitochondrial [K17432]
mrpl53 (109927900): 39S ribosomal protein L53, mitochondrial [K17434]
mrpl54 (109918629): 39S ribosomal protein L54, mitochondrial [K17435]
mrpl55 (109931565): 39S ribosomal protein L55, mitochondrial [K17436]
ptcd3 (109918014): pentatricopeptide repeat domain-containing protein 3, mitochondrial [K17659]
chchd1 (109921709): coiled-coil-helix-coiled-coil-helix domain-containing protein 1 [K27290]
mrpl57 (109920925): ribosomal protein 63, mitochondrial [K29076]
gadd45gip1 (109921202): growth arrest and DNA damage-inducible proteins-interacting protein 1 [K29077]

This pathway is Ribosome - Rhincodon typus (whale shark).
KEGG pathway rtp03010
Class: Genetic Information Processing > Translation
